Organism: Caulobacter mirabilis. Proteins placed by automatic annotation (unreviewed entries).

Sub-pathway: chorismate from D-erythrose 4-phosphate and phosphoenolpyruvate
Step 2 of 7: 3-dehydroquinate synthase (EC 4.2.3.4). Genes: aroB (CSW64_04935, A0A2D2AUY6)
  7-phospho-2-dehydro-3-deoxy-D-arabino-heptonate = 3-dehydroquinate + phosphate [RHEA:21968]
Step 3 of 7: 3-dehydroquinate dehydratase (EC 4.2.1.10). Genes: aroQ (CSW64_12640, A0A2D2AYZ5)
  3-dehydroquinate = 3-dehydroshikimate + H2O [RHEA:21096]
Step 4 of 7: shikimate dehydrogenase (NADP(+)) (EC 1.1.1.25). Genes: aroE (CSW64_20715, A0A2D2B305)
  shikimate + NADP(+) = 3-dehydroshikimate + NADPH + H(+) [RHEA:17737]
Step 5 of 7: shikimate kinase (EC 2.7.1.71). Genes: aroK (CSW64_04940, A0A2D2AUV6)
  shikimate + ATP = 3-phosphoshikimate + ADP + H(+) [RHEA:13121]
Step 6 of 7: 3-phosphoshikimate 1-carboxyvinyltransferase (EC 2.5.1.19). Genes: aroA (CSW64_21485, A0A2D2B3E2)
  3-phosphoshikimate + phosphoenolpyruvate = 5-O-(1-carboxyvinyl)-3-phosphoshikimate + phosphate [RHEA:21256]

Pathway: chorismate biosynthesis (metabolic intermediate biosynthesis) in Caulobacter mirabilis.
